MapMan bin: Cell wall organisation > pectin > modification and degradation > pectate lyase
Species: Trifolium pratense
Database: MapMan bin assignment (PLAZA 5.0)
Identifier: 21.3.5.2
Parent bin: Cell wall organisation > pectin > modification and degradation

Genes assigned to this bin (23):
TPR.G36992, TPR.G21012, TPR.G33273, TPR.G37112, TPR.G4246, TPR.G21640, TPR.G20617, TPR.G20616, TPR.G4333, TPR.G13767, TPR.G37540, TPR.G28829, TPR.G37039, TPR.G10099, TPR.G23911, TPR.G26302, TPR.G38425, TPR.G38600, TPR.G23278, TPR.G13031, TPR.G32841, TPR.G13047, TPR.G34477
